Nitrotoluene degradation - Thermodesulfobacterium geofontis
KEGG pathway top00633
Organism: Thermodesulfobacterium geofontis (Prokaryotes > Bacteria > Thermodesulfobacteriota > Thermodesulfobacterium)
Derived from the reference map by orthology, which does not show that the pathway is active here.
Class: Metabolism > Xenobiotics biodegradation and metabolism

Reactions
- 2,4-Diamino-6-nitrotoluene <=> 2,4-Diamino-6-hydroxylaminotoluene (R08034, EC 1.12.99.6, 1.2.7.1, 1.2.7.4). Catalysed by pyruvate ferredoxin oxidoreductase alpha subunit: TOPB45_1600; pyruvate ferredoxin oxidoreductase beta subunit: TOPB45_1601; pyruvate ferredoxin oxidoreductase delta subunit: TOPB45_1599; pyruvate ferredoxin oxidoreductase gamma subunit: TOPB45_1598; anaerobic carbon-monoxide dehydrogenase catalytic subunit: TOPB45_0398; hydrogenase large subunit: TOPB45_0885.
- 2,4-Diamino-6-hydroxylaminotoluene <=> 2,4,6-Triaminotoluene (R08035, EC 1.8.1.22). Catalysed by dissimilatory sulfite reductase alpha subunit: TOPB45_1407; dissimilatory sulfite reductase beta subunit: TOPB45_1406.

Compounds on the reference map, across all species
4-Cresol; (S)-Methylmalonate semialdehyde; 2,4-Dinitrotoluene; 2,4-Diaminotoluene; Trinitrotoluene; 4-Hydroxylamino-2,6-dinitrotoluene; 2-Hydroxylamino-4,6-dinitrotoluene; 4-Amino-2,6-dinitrotoluene; 2-Amino-4,6-dinitrotoluene; 2,4-Diamino-6-nitrotoluene; 2,6-Diamino-4-nitrotoluene; 2-Amino-4-nitrotoluene; 2,4-Diamino-6-hydroxylaminotoluene; 2,4,6-Triaminotoluene; 2,4,6-Trihydroxytoluene; 2,4-Dihydroxylamino-6-nitrotoluene; 4-Amino-2-hydroxylamino-6-nitrotoluene; 4,4',6,6'-Tetranitro-2,2'-azoxytoluene; 2,4',6,6'-Tetranitro-2',4-azoxytoluene; 2,2',6,6'-Tetranitro-4,4'-azoxytoluene; 2-Amino-5-hydroxyl-4-hydroxylamino-6-nitrotoluene; 4-Acetamido-2-amino-6-nitrotoluene; 4-Methyl-5-nitrocatechol; 2-Hydroxy-5-methylquinone; 2,4,5-Trihydroxytoluene; cis,cis-2,4-Dihydroxy-5-methyl-6-oxo-2,4-hexadienoate; 4-Amino-2-nitrotoluene

Related pathways
- Valine, leucine and isoleucine degradation
